L-histidine biosynthesis in Carbonactinospora thermoautotrophica

Class: Amino-acid biosynthesis. Proteins placed by automatic annotation (unreviewed entries).

Sub-pathway: L-histidine from 5-phospho-alpha-D-ribose 1-diphosphate
Step 1 of 9: ATP phosphoribosyltransferase (EC 2.4.2.17). Genes: hisG (LI90_1766, A0A132MSB7)
  1-(5-phospho-beta-D-ribosyl)-ATP + diphosphate = 5-phospho-alpha-D-ribose 1-diphosphate + ATP [RHEA:18473]
Step 2 of 9: phosphoribosyl-ATP diphosphatase (EC 3.6.1.31). Genes: hisE (LI90_1765, A0A132N5M6)
  1-(5-phospho-beta-D-ribosyl)-ATP + H2O = 1-(5-phospho-beta-D-ribosyl)-5'-AMP + diphosphate + H(+) [RHEA:22828]
Step 3 of 9: phosphoribosyl-AMP cyclohydrolase (EC 3.5.4.19); phosphoribosyl-ATP diphosphatase (EC 3.6.1.31). Genes: hisI (LI90_1491, A0A132N319)
  1-(5-phospho-beta-D-ribosyl)-5'-AMP + H2O = 1-(5-phospho-beta-D-ribosyl)-5-[(5-phospho-beta-D-ribosylamino)methylideneamino]imidazole-4-carboxamide [RHEA:20049]
  1-(5-phospho-beta-D-ribosyl)-ATP + H2O = 1-(5-phospho-beta-D-ribosyl)-5'-AMP + diphosphate + H(+) [RHEA:22828]
Step 4 of 9: 1-(5-phosphoribosyl)-5-[(5-phosphoribosylamino)methylideneamino]imidazole-4-carboxamide isomerase (EC 5.3.1.16). Genes: hisA (LI90_1476, A0A132MPP7)
  1-(5-phospho-beta-D-ribosyl)-5-[(5-phospho-beta-D-ribosylamino)methylideneamino]imidazole-4-carboxamide = 5-[(5-phospho-1-deoxy-D-ribulos-1-ylimino)methylamino]-1-(5-phospho-beta-D-ribosyl)imidazole-4-carboxamide [RHEA:15469]
Step 5 of 9: imidazole glycerol-phosphate synthase (EC 4.3.2.10). Genes: hisF (LI90_1478, A0A132N328)
  5-[(5-phospho-1-deoxy-D-ribulos-1-ylimino)methylamino]-1-(5-phospho-beta-D-ribosyl)imidazole-4-carboxamide + L-glutamine = D-erythro-1-(imidazol-4-yl)glycerol 3-phosphate + 5-amino-1-(5-phospho-beta-D-ribosyl)imidazole-4-carboxamide + L-glutamate + H(+) [RHEA:24793]
Step 5 of 9: imidazole glycerol-phosphate synthase (EC 4.3.2.10); glutaminase (EC 3.5.1.2). Genes: hisH (LI90_1475, A0A132MPQ3)
  5-[(5-phospho-1-deoxy-D-ribulos-1-ylimino)methylamino]-1-(5-phospho-beta-D-ribosyl)imidazole-4-carboxamide + L-glutamine = D-erythro-1-(imidazol-4-yl)glycerol 3-phosphate + 5-amino-1-(5-phospho-beta-D-ribosyl)imidazole-4-carboxamide + L-glutamate + H(+) [RHEA:24793]
  L-glutamine + H2O = L-glutamate + NH4(+) [RHEA:15889]
Step 6 of 9: imidazoleglycerol-phosphate dehydratase (EC 4.2.1.19). Genes: hisB (LI90_1472, A0A132MPW8)
  D-erythro-1-(imidazol-4-yl)glycerol 3-phosphate = 3-(imidazol-4-yl)-2-oxopropyl phosphate + H2O [RHEA:11040]
Step 7 of 9: histidinol-phosphate transaminase (EC 2.6.1.9). Genes: hisC (LI90_1471, A0A132N2X6)
  L-histidinol phosphate + 2-oxoglutarate = 3-(imidazol-4-yl)-2-oxopropyl phosphate + L-glutamate [RHEA:23744]
Step 8 of 9: histidinol-phosphatase (EC 3.1.3.15). Genes: LI90_1005 (A0A132MND0)
  L-histidinol phosphate + H2O = L-histidinol + phosphate [RHEA:14465]
Step 9 of 9: histidinol dehydrogenase (EC 1.1.1.23). Genes: hisD (LI90_1470, A0A132MR15)
  L-histidinol + 2 NAD(+) + H2O = L-histidine + 2 NADH + 3 H(+) [RHEA:20641]
